Nucleotide metabolism

Organism: Rattus norvegicus
Source: Reactome R-RNO-15869; GO: nucleobase-containing small molecule metabolic process (GO:0055086)

Inferred computationally, by protein orthology, from the curated human pathway; names of forms and residue numbers follow that pathway's proteins.

Part of: Metabolism
Contains the pathways:
- Nucleotide catabolism
- Interconversion of nucleotide di- and triphosphates
- Nucleotide biosynthesis
- Nucleotide salvage

PMID: 17266529, 8283301, 20494131

Genes (sub-pathways included) (94): A0A8I5ZVU1, A0A8I6A2B3, A0A8I6GCC5, Ada, Adk, Adprm, Adsl, Adss1, Adss2, Ak1, Ak2, Ak4, Ak5, Ak6, Ak7, Ak8, Ak9, Ampd1, Ampd2, Ampd3, Aprt, Atic, B2GUX5, Cad, Cda, Cmpk1, Ctps1, Ctps2, D3ZKQ0, Dck, Dctd, Dguok, Dhodh, Dnph1, Dpyd, Dpys, Dtymk, Dut, Entpd1, Entpd2, Entpd4, Entpd5, Entpd6, Entpd7, Entpd8, Gart, Gda, Glrx, Gmpr, Gmpr2, Gmps, Gsr, Hprt1, Impdh1, Impdh2, Itpa, Nme1, Nme2, Nme3, Nme6, Nt5c, Nt5c1a, Nt5c1b, Nt5c2, Nt5e, Nt5m, Nudt1, Nudt13, Nudt16, Nudt18, Nudt5, Nudt9, Paics, Pfas, Pnp, Ppat, Pudp, Q4QQS7, Q80Z26, Rrm1, Rrm2, Rrm2b, Samhd1, Tk2, Txn1, Txnrd1, Tymp, Tyms, Uck1, Uck2, Upb1, Upp1, Upp2, Xdh